Organism: Brassica oleracea
Source: MapMan bin assignment (PLAZA 5.0)

Genes assigned to this bin (3):
- BolC1t00771H
- BolC3t21136H
- BolC7t46300H

MapMan bin: RNA processing > pre-mRNA splicing > spliceosome-associated non-snRNP MOS4-associated complex (MAC) > recruitment to spliceosome > arginine methyltransferase (PRMT5/CAU1)
Identifier: 16.2.5.3.1
Parent bin: RNA processing > pre-mRNA splicing > spliceosome-associated non-snRNP MOS4-associated complex (MAC) > recruitment to spliceosome
